PlantSEED subsystem: Unsaturated Fatty Acid biosynthesis

Organism: Solanum lycopersicum. PlantSEED functional roles with their genes and reactions; genes were assigned by protein similarity to curated Arabidopsis enzymes.

3-hydroxyacyl-[acyl-carrier-protein] dehydratase, FabZ form (EC 4.2.1.59)
  genes: LOC101266461 (Solyc01g105060.2.1)
  R-3-hydroxy-cis-vaccenoyl-ACPs <=> H2O + a cis-vaccen-2-enoyl-[acp]
  (R)-3-Hydroxydecanoyl-[acyl-carrier protein] <=> H2O + Trans-D2-decenoyl-ACPs
  R-3-Hydroxypalmitoyl-ACPs <=> H2O + H+ + (2E)-Hexadecenoyl-[acp]
  D-3-Hydroxydodecanoyl-[acp] <=> H2O + (2E)-Dodecenoyl-[acp]
  3-Hydroxy-octanoyl-ACPs <=> H2O + (2E)-Octenoyl-[acp]
  D-3-Hydroxyhexanoyl-[acp] <=> H2O + (2E)-Hexenoyl-[acp]
  Beta-3-hydroxybutyryl-ACPs <=> H2O + Crotonyl-ACPs
  HMA <=> H2O + (2E)-Tetradecenoyl-[acp]
  R-3-hydroxystearoyl-ACPs <=> H2O + (2E)-Octadecenoyl-[acp]
3-oxoacyl-[acyl-carrier protein] reductase (EC 1.1.1.100)
  genes: LOC101255205 (Solyc06g071910.2.1), Solyc00g049920.1.1, LOC101260342 (Solyc05g014560.2.1)
  NADP + (R)-3-Hydroxydecanoyl-[acyl-carrier protein] <=> NADPH + H+ + 3-oxodecanoyl-acp
  NADP + R-3-hydroxy-cis-vaccenoyl-ACPs <=> NADPH + H+ + 3-oxo-cis-vaccenoyl-ACPs
  NADPH + H+ + Acetoacetyl-ACP <=> NADP + Beta-3-hydroxybutyryl-ACPs
  NADP + D-3-Hydroxydodecanoyl-[acp] <=> NADPH + 3-oxododecanoyl-acp
  NADP + R-3-hydroxystearoyl-ACPs <=> NADPH + H+ + 3-Oxostearoyl-[acp]
  NADP + D-3-Hydroxyhexanoyl-[acp] <=> NADPH + 3-Oxohexanoyl-[acp]
  NADP + 3-Hydroxy-octanoyl-ACPs <=> NADPH + H+ + 3-oxooctanoyl-acp
  NADP + HMA <=> NADPH + 3-oxotetradecanoyl-acp
  NADP + R-3-Hydroxypalmitoyl-ACPs <=> NADPH + H+ + 3-oxohexadecanoyl-acp
Oleoyl-[acyl carrier protein] thioesterase (EC 3.1.2.14)
  genes: LOC101249278 (Solyc06g083380.2.1), LOC101261397 (Solyc03g097390.2.1), LOC101245130 (Solyc12g006930.1.1), Solyc05g008570.1.1
  H2O + H+ + Oleoyl-ACPs <=> Oleate + ACP
  H2O + Cis-vaccenoyl-ACPs <=> H+ + ACP + (Z)-11-octadecenoic acid
3-oxoacyl-[acyl-carrier-protein] synthase, KASII (EC 2.3.1.179)
  genes: Solyc12g009260.1.1, Solyc03g122100.1.1, LOC101256463 (Solyc03g122120.2.1)
  2 H+ + Malonyl-CoA + Palmitoyl-ACP <=> CoA + CO2 + 3-Oxostearoyl-[acp]

Class: Fatty acids

MetaCyc pathways covered: palmitoleate biosynthesis II (plants and bacteria); cis-vaccenate biosynthesis